Organism: Brassica oleracea
Source: MapMan bin assignment (PLAZA 5.0)

Steroid sulphotransferase (4):
BolC2t11256H, BolC9t56020H, BolC2t11258H, BolC2t11257H

Hydroxylase (1):
BolC4t23968H

Hydroxylase (3):
BolC8t51960H, BolC5t30249H, BolC8t49393H

Acyltransferase (1):
BolC7t46346H

MapMan bin: Phytohormone action > brassinosteroid > conjugation and degradation
Identifier: 11.3.3
Parent bin: Phytohormone action > brassinosteroid
Child terms with annotated genes: Phytohormone action > brassinosteroid > conjugation and degradation > steroid sulphotransferase (4); Phytohormone action > brassinosteroid > conjugation and degradation > brassinosteroid hydroxylase (CYP72B) (1); Phytohormone action > brassinosteroid > conjugation and degradation > brassinosteroid hydroxylase (CYP72C) (3); Phytohormone action > brassinosteroid > conjugation and degradation > brassinosteroid acyltransferase (PIZZA) (1)
